Organism: Brassica napus
Source: MapMan bin assignment (PLAZA 5.0)

Genes assigned to this bin (3):
- A09p68300
- C05p01950
- C08p52860

MapMan bin: Cytoskeleton organisation > endoplasmic reticulum-cytoskeleton-plasma membrane interface > actin-binding protein (NET3)
Identifier: 20.7.2
Parent bin: Cytoskeleton organisation > endoplasmic reticulum-cytoskeleton-plasma membrane interface
